One subsystem of AGORA2 Auritidibacter ignavus IMMIB L 1656, a genome-scale metabolic model of Auritidibacter ignavus IMMIB L 1656, version 2.01: 19 reactions and 5 genes.

reaction | equation | compartment | EC | gene rule | PMID
Chorismate pyruvate lyase | chorismate → 4-hydroxybenzoate + Pyruvate | cytosol | 4.1.3.40 | - | -
Hydroxybenzoate octaprenyltransferase | 4-hydroxybenzoate + all-trans-Octaprenyl diphosphate → 3-Octaprenyl-4-hydroxybenzoate + Diphosphate | cytosol | 2.5.1.39 | - | -
Octaprenyl-hydroxybenzoate decarboxylase | 3-Octaprenyl-4-hydroxybenzoate + H+ → 2-Octaprenylphenol + CO2 | cytosol | 4.1.1.- | - | -
2-Octaprenylphenol hydroxylase (anaerobic) | 2-Octaprenylphenol + 2 ATP + 3 H2O + NAD+ → 2-Octaprenyl-6-hydroxyphenol + 2 ADP + 3 H+ + NADH + 2 phosphate | cytosol | - | - | -
2-octaprenyl-6-hydroxyphenol methylase | 2-Octaprenyl-6-hydroxyphenol + S-Adenosyl-L-methionine → 2-Octaprenyl-6-methoxyphenol + S-Adenosyl-L-homocysteine + H+ | cytosol | 2.1.1.222, 2.1.1.64 | - | -
2-octaprenyl-6-methoxyphenol hydroxylase (anaerobic) | 2-Octaprenyl-6-methoxyphenol + 2 ATP + 3 H2O + NAD+ → 2-Octaprenyl-6-methoxy-1,4-benzoquinol + 2 ADP + 3 H+ + NADH + 2 phosphate | cytosol | 1.14.13.- | - | -
2-Octaprenyl-6-methoxy-benzoquinol methylase | 2-Octaprenyl-6-methoxy-1,4-benzoquinol + S-Adenosyl-L-methionine → 2-Octaprenyl-3-methyl-6-methoxy- 1,4-benzoquinol + S-Adenosyl-L-homocysteine + H+ | cytosol | 2.1.1.201 | - | -
2-Octaprenyl-3-methyl-6-methoxy-1,4-benzoquinol hydroxylase (anaerobic) | 2-Octaprenyl-3-methyl-6-methoxy- 1,4-benzoquinol + 2 ATP + 3 H2O + NAD+ → 2-Octaprenyl-3-methyl-5-hydroxy-6-methoxy-1,4-benzoquinol + 2 ADP + 3 H+ + NADH + 2 phosphate | cytosol | 1.14.13.- | - | -
3-Dimethylubiquinonol 3-methyltransferase | 2-Octaprenyl-3-methyl-5-hydroxy-6-methoxy-1,4-benzoquinol + S-Adenosyl-L-methionine → S-Adenosyl-L-homocysteine + H+ + Ubiquinol-8 | cytosol | 2.1.1.64 | - | -
S-adenosylmethione:2-demthylmenaquinone methyltransferase (menaquinone 7), reversed | S-Adenosyl-L-homocysteine + H+ + Menaquinone 7 → 2-Demethylmenaquinone 7 + S-Adenosyl-L-methionine | cytosol | 2.1.1.163 | - | -
1,4-dihydroxy-2-naphthoate polyprenyltransferase | 2-Demethylmenaquinone 7 + CO2 + NADH + Diphosphate → 1,4-Dihydroxy-2-naphthoate + all-trans-Heptaprenyl diphosphate + NAD+ | cytosol | 2.5.1.74 | - | -
1,4-dihydroxy-2-naphthoate octaprenyltransferase | 1,4-Dihydroxy-2-naphthoate + H+ + all-trans-Octaprenyl diphosphate → 2-Demethylmenaquinol 8 + CO2 + Diphosphate | cytosol | 2.5.1.74 | - | -
S-adenosylmethione:2-demthylmenaquinole methyltransferase (menaquinone 8) | 2-Demethylmenaquinol 8 + S-Adenosyl-L-methionine → S-Adenosyl-L-homocysteine + H+ + Menaquinol 8 | cytosol | 2.1.1.163 | - | -
isochorismate synthase | chorismate ⇌ Isochorismate | cytosol | 5.4.99.6 | Auritidibacter_ignavus_IMMIB_L_1656__.RAST.CDS.1988 or Auritidibacter_ignavus_IMMIB_L_1656__.RAST.CDS.1988 | -
2-succinyl-5-enolpyruvyl-6-hydroxy-3-cyclohexene-1-carboxylic-acid synthase | 2-Oxoglutarate + H+ + Isochorismate → 2-Succinyl-5-enolpyruvyl-6-hydroxy-3-cyclohexene-1-carboxylate + CO2 | cytosol | 2.2.1.9 | Auritidibacter_ignavus_IMMIB_L_1656__.RAST.CDS.1989 | -
O-succinylbenzoate-CoA synthase | 2-Succinyl-6-hydroxy-2,4-cyclohexadiene-1-carboxylate → H2O + o-Succinylbenzoate | cytosol | 4.2.1.- | Auritidibacter_ignavus_IMMIB_L_1656__.RAST.CDS.1990 | -
o-succinylbenzoate-CoA ligase | ATP + CoA + o-Succinylbenzoate → AMP + Diphosphate + O-Succinylbenzoyl-CoA | cytosol | 6.2.1.26 | Auritidibacter_ignavus_IMMIB_L_1656__.RAST.CDS.2004 | -
1,4-dihydroxy-2-naphthoyl-CoA synthase | H+ + O-Succinylbenzoyl-CoA → 1,4-Dihydroxy-2-naphthoyl-CoA + H2O | cytosol | - | Auritidibacter_ignavus_IMMIB_L_1656__.RAST.CDS.2003 | -
naphthoate synthase | O-Succinylbenzoyl-CoA → CoA + 1,4-Dihydroxy-2-naphthoate | cytosol | 4.1.3.36 | Auritidibacter_ignavus_IMMIB_L_1656__.RAST.CDS.2003 | -

Genes: Auritidibacter_ignavus_IMMIB_L_1656__.RAST.CDS.2003, Auritidibacter_ignavus_IMMIB_L_1656__.RAST.CDS.1988, Auritidibacter_ignavus_IMMIB_L_1656__.RAST.CDS.1989, Auritidibacter_ignavus_IMMIB_L_1656__.RAST.CDS.2004, Auritidibacter_ignavus_IMMIB_L_1656__.RAST.CDS.1990

Subsystem: Ubiquinone and other terpenoid-quinone biosynthesis